pAo_NRRL_2217 (panAsp-GEM): genome-scale metabolic model of Aspergillus oryzae

The model has 1639 reactions, 1475 metabolites and 1224 genes. Metabolites by compartment: cytoplasm 956, mitochondrion 268, extracellular 174, peroxisome 77.

Subsystems (reactions, genes):
- Reactions with no subsystem: 337, 88
- Nucleotide salvage pathway: 59, 18
- Transport, mitochondrial membrane: 56, 8
- Phenylalanine, tyrosine and tryptophan biosynthesis (Aromatic amino acids): 54, 66
- Fatty acid biosynthesis: 54, 16
- Fatty acid metabolism: 54, 23
- Polysaccharide metabolism (Starch, Cellulose, Chitin, and Xylan): 49, 112
- Transport, plasma membrane (Carbohydrates): 48, 8
- Purine Metabolism: 36, 31
- Arginine and proline metabolism: 33, 39
- Valine, leucine and isoleucine metabolism (Branched-chain amino acids): 33, 40
- Pyruvate metabolism: 31, 31
- Glycine, serine and threonine metabolism: 30, 45
- Phospholipid metabolism: 30, 39
- Tricarboxylic acid cycle and glyoxylate/dicarboxylate metabolism: 29, 40
- Pyrimidine metabolism: 28, 25
- Alanine/aspartate and asparagine metabolism: 26, 26
- Folate biosynthesis: 23, 23
- Oxidative phosphorylation: 22, 64
- Transport, plasma membrane (Amino acids): 22, 15
- Glycolysis/gluconeogenesis: 21, 34
- Drain reactions (Amino acids): 20, 0
- Nitrogen metabolism: 19, 19
- Glutamate and glutamine metabolism: 17, 25
- Sphingoglycolipid metabolism: 17, 17
- Glycerolipid Metabolism: 17, 15
- Transport, peroxisomal membrane: 17, 5
- Mannose/Mannitol, Fructose and Sorbose/Sorbitol metabolism: 16, 21
- Histidine metabolism: 16, 16
- Steroid biosynthesis: 16, 19
- Porphyrin and Chrophyll metabolism: 16, 17
- Sterigmatocystin/Aflatoxin biosynthesis: 16, 13
- Drain reactions (Acids): 16, 0
- Pentose-phosphate pathway: 15, 20
- L-Arabinose/Arabitol and D-Xylose/D,L-Xylulose/Xylitol metabolism: 15, 23
- Galactose/Galactitol metabolism: 15, 24
- Transport, plasma membrane (Alcohols and acids): 15, 0
- Methionine metabolism: 14, 20
- Mevalonate pathway: 14, 20
- NAD and NADP Conversion: 13, 12
- Glycerol metabolism: 12, 20
- Propanoate and butanoate metabolism: 11, 9
- Lysine metabolism: 11, 13
- Coenzyme A and pantothenate biosynthesis: 11, 9
- Riboflavin, FMN and FAD metabolism: 11, 12
- Cysteine metabolism: 10, 17
- Vitamin B6 Metabolism: 10, 4
- Ubiquinone biosynthesis: 10, 7
- Transport, plasma membrane (Other compounds): 10, 9
- Inositol phosphate metabolism: 9, 13
- Disaccharide metabolism (Trehalose, Maltose, Lactose): 9, 21
- Glutathione biosynthesis: 9, 22
- Drain reactions (Alcohols): 9, 0
- Thiamine Metabolism: 8, 4
- Biotin Metabolism: 8, 6
- Penincillin biosynthesis: 8, 14
- Flavonoid Biosynthesis: 8, 10
- Drain reactions (Secondary metabolites): 8, 0
- Pentose and glucuronate interconversions: 7, 6
- Gluconic acid/Gluconate metabolism: 6, 3
- Ethanolamine, choline, phosphocholine metabolism: 6, 4
- Pentaketide melanin biosynthesis (DHN): 6, 0
- Beta-alanine metabolism: 5, 6
- Cholesterol Metabolism: 5, 5
- Drain reactions (Biosynthetic precursors): 5, 0
- Sulfur metabolism: 4, 7
- Melanin biosynthesis: 4, 9
- Transport, plasma membrane (Nucleotides): 4, 2
- Uptake reactions (Other): 4, 0
- Exchange and demand reactions: 4, 0
- Glucose conversion: 3, 3
- Taurine and hypotaurine metabolism: 3, 8
- Ergosterol esters metabolism: 3, 1
- Galactonic acid/Galactonate metabolism: 2, 3
- Cyanoamino acid metabolism: 2, 3
- Acyl-ACP formation: 2, 0
- Malate-Aspartate shuttle: 2, 0
- Protein formation: 1, 0
- RNA formation: 1, 0
- DNA formation: 1, 0
- Free fatty acid formation: 1, 0
- Biomass formation: 1, 0
- Amylase formation: 1, 0
- Protein+Amylase production: 1, 0
- Maintenance requirements (non-growth associated): 1, 0
- Glycerol phosphate shuttle: 1, 0
- Carnitine shuttle: 1, 1
- Growth: 1, 0

Biomass reaction Biomass formation: 1.5145 1,3-beta-D-glucan + 49 ATP + 0.40759 chitin + 0.02836 deoxyribonucleic acids + 0.01365 free fatty acids + 0.08952 glycerol + 0.00212 glycogen + 0.21333 D-mannitol + 0.00903 phosphatidylamine + 0.03356 phosphatidylcholines + 0.01468 phosphatidylethanolamines + 3.5008 protein + 0.00564 phosphatidylserine + 0.18259 ribonucleic acids + 0.02617 triglycerides + Cofactor => 49 ADP + biomass + 49 phosphate